Enzyme classification > EC_4 lyases > EC_4.4 carbon-sulfur lyase
Daucus carota, MapMan bin assignment (PLAZA 5.0)

Identifier: 50.4.4
Parent bin: Enzyme classification > EC_4 lyases

Genes assigned to this bin (3):
- DCAR_000880
- DCAR_006790
- DCAR_014610
